AGORA2 Bacteroides fragilis ERR2230137: Pyrimidine synthesis
Organism: Bacteroides fragilis ERR2230137
12 reactions and 19 genes.

1. Carbamoyl-Phosphate Synthase (Glutamine-Hydrolysing) (CBPS), EC 6.3.5.5
   2 ATP + L-glutamine + Water + Bicarbonate -> 2 ADP + Carbamoyl phosphate + L-glutamate + 2 proton + hydrogenphosphate  (cytosol)
   Genes: (ERR2230137.contigs.RAST.CDS.4557 or ERR2230137.contigs.RAST.CDS.1513) and ERR2230137.contigs.RAST.CDS.1514
   Rhea 18636; KEGG R00575; MetaNetX MNXR96485

2. aspartate carbamoyltransferase (ASPCT), EC 2.1.3.2
   L-aspartate + Carbamoyl phosphate -> N-Carbamoyl-L-aspartate + proton + hydrogenphosphate  (cytosol)
   Genes: ERR2230137.contigs.RAST.CDS.3961 or ERR2230137.contigs.RAST.CDS.3962
   Rhea 20016; KEGG R01397; MetaNetX MNXR96080

3. Dihydroorotase (DHORTS), EC 3.5.2.3
   (S)-dihydroorotate + Water <-> N-Carbamoyl-L-aspartate + proton  (cytosol)
   Genes: ERR2230137.contigs.RAST.CDS.1763
   Rhea 24299; KEGG R01993; MetaNetX MNXR97428

4. CTP Synthase (Glutamine) (CTPS2), EC 6.3.4.2
   ATP + L-glutamine + Water + UTP -> ADP + CTP + L-glutamate + 2 proton + hydrogenphosphate  (cytosol)
   Genes: ERR2230137.contigs.RAST.CDS.1477
   Rhea 26429; KEGG R00573; MetaNetX MNXR96945

5. dihydoorotic acid dehydrogenase (quinone8) (DHORD2), EC 1.3.5.2
   (S)-dihydroorotate + Ubiquinone-8 -> Orotate + Ubiquinol-8  (cytosol)
   Genes: (ERR2230137.contigs.RAST.CDS.1384 and ERR2230137.contigs.RAST.CDS.1385) or ERR2230137.contigs.RAST.CDS.4009
   MetaNetX MNXR68704

6. Orotidine-5-phosphate pyrophosphate phosphoribosyltransferase (OROTPT), EC 2.4.2.10
   Orotate + 5-Phospho-alpha-D-ribose 1-diphosphate -> Orotidine 5-phosphate + Diphosphate  (cytosol)
   Genes: ERR2230137.contigs.RAST.CDS.2772
   MetaNetX MNXR69599

7. Orotidine-5-Phosphate Decarboxylase (OMPDC), EC 4.1.1.23
   proton + Orotidine 5-phosphate -> Carbon dioxide + UMP  (cytosol)
   Genes: ERR2230137.contigs.RAST.CDS.3798
   Rhea 11599; KEGG R00965; MetaNetX MNXR102190

8. dihydroorotic acid (menaquinone-8) (DHORD5), EC 1.3.5.2
   (S)-dihydroorotate + Menaquinone 8 -> Menaquinol 8 + Orotate  (cytosol)
   Genes: (ERR2230137.contigs.RAST.CDS.1384 and ERR2230137.contigs.RAST.CDS.1385) or ERR2230137.contigs.RAST.CDS.4009
   MetaNetX MNXR26702

9. Uridine Kinase (ATP:Uridine) (URIK1), EC 2.7.1.213, 2.7.1.48
   ATP + Uridine -> ADP + proton + UMP  (cytosol)
   Genes: ERR2230137.contigs.RAST.CDS.2240 or ERR2230137.contigs.RAST.CDS.1692
   KEGG R00964; MetaNetX MNXR105162

10. uridine kinase (GTP:Uridine) (URIK2), EC 2.7.1.48
   GTP + Uridine -> GDP + proton + UMP  (cytosol)
   Genes: ERR2230137.contigs.RAST.CDS.1692 or ERR2230137.contigs.RAST.CDS.2240
   KEGG R00968; MetaNetX MNXR105163

11. uridine kinase (ITP:Uridine) (URIK3), EC 2.7.1.48
   ITP(3-) + Uridine -> proton + IDP(3-) + UMP  (cytosol)
   Genes: ERR2230137.contigs.RAST.CDS.2240 or ERR2230137.contigs.RAST.CDS.1692
   KEGG R00970; MetaNetX MNXR105164

12. yUMP synthetase (YUMPS), EC 4.2.1.70
   alpha-D-Ribose 5-phosphate + uracil <-> Water + Pseudouridine 5-phosphate  (cytosol)
   Genes: (ERR2230137.contigs.RAST.CDS.2133 and ERR2230137.contigs.RAST.CDS.3782) or (ERR2230137.contigs.RAST.CDS.4574 and unknown gene and ERR2230137.contigs.RAST.CDS.2752 and unknown genes and ERR2230137.contigs.RAST.CDS.2401)
   MetaNetX MNXR70083

Genes: ERR2230137.contigs.RAST.CDS.3961, ERR2230137.contigs.RAST.CDS.3962, ERR2230137.contigs.RAST.CDS.4557, ERR2230137.contigs.RAST.CDS.1513, ERR2230137.contigs.RAST.CDS.1514, ERR2230137.contigs.RAST.CDS.1477, ERR2230137.contigs.RAST.CDS.1384, ERR2230137.contigs.RAST.CDS.1385, ERR2230137.contigs.RAST.CDS.4009, ERR2230137.contigs.RAST.CDS.1763, ERR2230137.contigs.RAST.CDS.3798, ERR2230137.contigs.RAST.CDS.2772, ERR2230137.contigs.RAST.CDS.2240, ERR2230137.contigs.RAST.CDS.1692, ERR2230137.contigs.RAST.CDS.2133, ERR2230137.contigs.RAST.CDS.3782, ERR2230137.contigs.RAST.CDS.4574, ERR2230137.contigs.RAST.CDS.2752, ERR2230137.contigs.RAST.CDS.2401